Inorganic Ion Transport and Metabolism in Basilea psittacipulmonis DSM 24701
Subsystem of EMBL GEMs Basilea psittacipulmonis DSM 24701, a genome-scale metabolic model of Basilea psittacipulmonis DSM 24701. It holds 29 reactions and 20 genes.
The model file names no subsystems; reactions are grouped by the subsystem or pathway that their identifiers have in BiGG, VMH, KEGG or MetaCyc, so a group may be only a fragment of its pathway.

1. Calcium / sodium antiporter (1:1) (CAt6pp)
   Calcium [cytosol] + Sodium [periplasm] ⇌ Sodium [cytosol] + Calcium [periplasm]

2. Chloride transport out via proton antiport (2:1) (periplasm) (CLt3_2pp)
   H+ [cytosol] + 2 Chloride [periplasm] → 2 Chloride [cytosol] + H+ [periplasm]
   Genes: WP_038498180.1 or WP_051919532.1

3. Cobalt (Co+2) transport out via proton antiport (periplasm) (COBALT2t3pp)
   Co2+ [cytosol] + H+ [periplasm] → H+ [cytosol] + Co2+ [periplasm]
   Genes: WP_038498515.1

4. Copper transport in via permease (no H+) (CU2tpp)
   Cu2+ [periplasm] → Cu2+ [cytosol]

5. Iron (II) transport via ABC system (periplasm) (FE2abcpp)
   ATP [cytosol] + H2O [cytosol] + Fe2+ [periplasm] → ADP [cytosol] + Fe2+ [cytosol] + H+ [cytosol] + Phosphate [cytosol]
   Genes: WP_038498634.1

6. Iron (III) transport via ABC system (periplasm to cytoplasm) (FE3abcpp), EC 3.6.3.30
   ATP [cytosol] + H2O [cytosol] + Fe3+ [periplasm] → ADP [cytosol] + Fe3+ [cytosol] + H+ [cytosol] + Phosphate [cytosol]
   Genes: WP_038499463.1 and WP_038501504.1 and WP_051919243.1

7. Fe-enterobactin transport via ABC system (periplasm) (FEENTERabcpp), EC 3.6.3.34
   ATP [cytosol] + H2O [cytosol] + Fe-enterobactin [periplasm] → ADP [cytosol] + Fe-enterobactin [cytosol] + H+ [cytosol] + Phosphate [cytosol]

8. Fe-enterobactin reduction (Fe(III)-unloading) (FEENTERR3)
   2 Fe-enterobactin + Reduced riboflavin → 2 Enterochelin + 2 Fe2+ + 2 H+ + Riboflavin  (cytosol)

9. Enterochelin transport (secretion periplasm) (FEENTERtex)
   Enterochelin [periplasm] + H+ [periplasm] → H+ [cytosol] + Enterochelin [extracellular space]
   Genes: WP_038498922.1

10. Magnesium (Mg+2) ABC transporter (ubtake, periplasm) (MG2uabcpp), EC 3.6.3.2
   ATP [cytosol] + H2O [cytosol] + Magnesium [periplasm] → ADP [cytosol] + H+ [cytosol] + Magnesium [cytosol] + Phosphate [cytosol]
   Genes: WP_051919121.1

11. Manganese (Mn+2) transport out via proton antiport (periplasm) (MN2t3pp)
   Mn2+ [cytosol] + H+ [periplasm] → H+ [cytosol] + Mn2+ [periplasm]
   Genes: WP_038498515.1

12. Molybdate transport via ABC system (periplasm) (MOBDabcpp), EC 3.6.3.29
   ATP [cytosol] + H2O [cytosol] + Molybdate [periplasm] → ADP [cytosol] + H+ [cytosol] + Molybdate [cytosol] + Phosphate [cytosol]
   Genes: WP_038499832.1 and WP_038499836.1

13. Sodium transport out via proton antiport (cytoplasm to periplasm) (NAt3pp)
   Sodium [cytosol] + H+ [periplasm] → H+ [cytosol] + Sodium [periplasm]
   Genes: WP_038499060.1 or WP_038501271.1

14. Ammonia reversible transport (periplasm) (NH4tpp)
   Ammonium [periplasm] ⇌ Ammonium [cytosol]
   Genes: none (spontaneous)

15. Nickle (Ni+2) transport out via proton antiport (periplasm) (NI2t3pp)
   Nickel [cytosol] + H+ [periplasm] → H+ [cytosol] + Nickel [periplasm]
   Genes: WP_038498515.1

16. Nitrate transport in via nitrite antiport (periplasm) (NO3t7pp)
   Nitrite [cytosol] + Nitrate [periplasm] → Nitrate [cytosol] + Nitrite [periplasm]
   Genes: WP_038499928.1

17. NO transport (diffusion) (NOtpp)
   Nitric oxide [periplasm] ⇌ Nitric oxide [cytosol]
   Genes: none (spontaneous)

18. Phosphate transport via ABC system (uptake, periplasm) (PIuabcpp), EC 3.6.3.27
   ATP [cytosol] + H2O [cytosol] + Phosphate [periplasm] → ADP [cytosol] + H+ [cytosol] + 2 Phosphate [cytosol]
   Genes: WP_038498922.1 and WP_038498924.1 and WP_038498927.1 and WP_038501432.1

19. Salmochelin s2 Fe III import (SALCHS2FEtonex)
   H+ [periplasm] + Salmochelin-S2-Fe-III [extracellular space] → H+ [cytosol] + Salmochelin-S2-Fe-III [periplasm]
   Genes: WP_038497922.1

20. Salmochelin s2 Fe III transport via ABC system periplasm (SALCHS2FEabcpp)
   ATP [cytosol] + H2O [cytosol] + Salmochelin-S2-Fe-III [periplasm] → ADP [cytosol] + H+ [cytosol] + Phosphate [cytosol] + Salmochelin-S2-Fe-III [cytosol]

21. Salmochelin s2 Fe III reduction and offloading (SALCHS2FER3)
   Reduced riboflavin + 2 Salmochelin-S2-Fe-III → 2 Fe2+ + 2 H+ + Riboflavin + 2 Salmochelin-S2  (cytosol)

22. Salmochelin s2 hydrolase (SALCHS2H)
   H2O + Salmochelin-S2 → Salmochelin-S1 + Salmochelin-SX  (cytosol)

23. Salmochelin s1 hydrolase (SALCHS1H)
   H2O + Salmochelin-S1 → 2,3-dihydroxybenzoylserine + Salmochelin-SX  (cytosol)

24. Sulfate transport via ABC system (periplasm) (SULabcpp), EC 3.6.3.25
   ATP [cytosol] + H2O [cytosol] + Sulfate [periplasm] → ADP [cytosol] + H+ [cytosol] + Phosphate [cytosol] + Sulfate [cytosol]

25. Zinc (Zn+2) transport out via proton antiport (periplasm) (ZN2t3pp)
   Zinc [cytosol] + H+ [periplasm] → H+ [cytosol] + Zinc [periplasm]
   Genes: WP_038498515.1

26. Cadmium (Cd+2) transport out via proton antiport (periplasm) (CD2t3pp)
   Cadmium [cytosol] + H+ [periplasm] → H+ [cytosol] + Cadmium [periplasm]
   Genes: WP_038498515.1

27. Cadmium (+2) transport in via permease (no H+) (CD2tpp)
   Cadmium [periplasm] → Cadmium [cytosol]

28. Potassium transport in via proton symport (periplasm) (Kt2pp)
   H+ [periplasm] + Potassium [periplasm] → H+ [cytosol] + Potassium [cytosol]
   Genes: WP_038499335.1

29. Potassium transport out via proton antiport (periplasm) (Kt3pp)
   Potassium [cytosol] + H+ [periplasm] → H+ [cytosol] + Potassium [periplasm]
   Genes: WP_038499060.1 or WP_077315915.1

Genes: WP_038498515.1, WP_038498180.1, WP_051919532.1, WP_038498634.1, WP_038499463.1, WP_038501504.1, WP_051919243.1, WP_038498922.1, WP_038499335.1, WP_038499060.1, WP_077315915.1, WP_051919121.1, WP_038499832.1, WP_038499836.1, WP_038501271.1, WP_038499928.1, WP_038498924.1, WP_038498927.1, WP_038501432.1, WP_038497922.1